Proteasomal Pup-dependent pathway in Leptospirillum ferrodiazotrophum

Class: Protein degradation. Proteins placed by automatic annotation (unreviewed entries).

Other members. Genes: UBAL3_92050100 (C6HXH6)
